Organism: Macaca mulatta

Receptors in cell-cell communication lists:
1. ADGRG6: listed by ConnectomeDB2025; inferred from the human pair; PMID 25118328
2. DDR1: listed by ConnectomeDB2025; inferred from the human pair; PMID 9659900
3. DDR2: listed by ConnectomeDB2025; inferred from the human pair; PMID 9659900
4. ITGA2: listed by ConnectomeDB2025; inferred from the human pair; PMID 10381815, 12123670
5. ITGB1: listed by ConnectomeDB2025; inferred from the human pair; PMID 10381815, 12123670

Ligand: COL4A4